One subsystem of AGORA2 Kingella denitrificans ATCC 33394, a genome-scale metabolic model of Kingella denitrificans ATCC 33394, version 2.01: 14 reactions and 10 genes.
Reactions are grouped by the subsystem they have in other AGORA2 strains.

reaction | equation | compartment | EC | gene rule | PMID
aconitase (half-reaction A, Citrate hydro-lyase) | Citrate <-> cis-Aconitate + H2O | cytoplasm | 4.2.1.3 | HMPREF9098_RS04725 | -
aconitase (half-reaction B, Isocitrate hydro-lyase) | cis-Aconitate + H2O <-> Isocitrate | cytoplasm | 4.2.1.3 | HMPREF9098_RS04725 | -
Oxaloacetate synthase, reversible | Citrate + CoA + H+ <-> Acetyl-CoA + H2O + Oxaloacetate | cytoplasm | 2.3.3.1, 2.3.3.3, 4.1.3.7 | HMPREF9098_RS02400 | -
Malate Dehydrogenase | L-malate + NAD+ <-> H+ + NADH + Oxaloacetate | cytoplasm | 1.1.1.299, 1.1.1.37 | HMPREF9098_RS08875 | -
succinate dehyrdogenase | FADH2 + Ubiquinone-8 <-> FAD + Ubiquinol-8 | cytoplasm | 1.3.99.1 | (HMPREF9098_RS02390 and HMPREF9098_RS02385) or HMPREF9098_RS02375 or HMPREF9098_RS02380 | -
succinyl-CoA:enzyme N6-(dihydrolipoyl)lysine S-succinyltransferase, irreversible | dihydrolipoamide + Succinyl-CoA -> S-Succinyldihydrolipoamide + CoA | cytoplasm | - | HMPREF9098_RS04085 | -
3-Carboxy-1-hydroxypropyl-ThPP:lipoamide | 3-Carboxy-1-hydroxypropyl-ThPP + lipoamide <-> S-Succinyldihydrolipoamide + Thiamine diphosphate | cytoplasm | 1.2.4.2 | HMPREF9098_RS04080 | -
2-oxoglutarate dehydrogenase | 2-Oxoglutarate + H+ + Thiamine diphosphate -> 3-Carboxy-1-hydroxypropyl-ThPP + CO2 | cytoplasm | 1.2.4.2 | HMPREF9098_RS04080 | -
fumarate reductase | Fumarate + Menaquinol 8 -> Menaquinone 8 + Succinate | cytoplasm | 1.3.99.1 | HMPREF9098_RS02385 or (HMPREF9098_RS02380 and HMPREF9098_RS02375 and unknown genes or (HMPREF9098_RS02390 and HMPREF9098_RS02385) | -
succinate dehydrogenase | FAD + Succinate <-> FADH2 + Fumarate | cytoplasm | 1.3.5.2 | HMPREF9098_RS02375 or HMPREF9098_RS02380 or (unknown gene and HMPREF9098_RS02390 and HMPREF9098_RS02385) | -
fumarate reductase | 2-Demethylmenaquinol 8 + Fumarate -> 2-Demethylmenaquinone 8 + Succinate | cytoplasm | 1.3.99.1 | HMPREF9098_RS02385 or (unknown gene and HMPREF9098_RS02375 and HMPREF9098_RS02380 and unknown genes or (HMPREF9098_RS02390 and HMPREF9098_RS02385) | -
succinate dehydrogenase (irreversible) | Ubiquinone-8 + Succinate -> Fumarate + Ubiquinol-8 | cytoplasm | 1.3.5.2 | HMPREF9098_RS02385 or (unknown gene and HMPREF9098_RS02380 and unknown gene and HMPREF9098_RS02375 and unknown genes or (HMPREF9098_RS02390 and HMPREF9098_RS02385) | -
fumarate reductase | Fumarate + Ubiquinol-8 -> Ubiquinone-8 + Succinate | cytoplasm | 1.3.99.1 | - | -
Fumarase | Fumarate + H2O <-> L-malate | cytoplasm | 4.2.1.2 | HMPREF9098_RS08535 | -

Subsystem: Citric acid cycle